PpGpp biosynthesis in Syntrophomonas wolfei subsp. wolfei str. Goettingen G311

Class: Purine metabolism. Proteins placed by automatic annotation (unreviewed entries).

Sub-pathway: ppGpp from GTP
Step 1 of 2: GTP diphosphokinase (EC 2.7.6.5). Genes: Swol_0806 (Q0AYS7)
  GTP + ATP = guanosine 3'-diphosphate 5'-triphosphate + AMP [RHEA:22088]
